A KEGG organism pathway
Organism: Microbacterium maritypicum (Prokaryotes > Bacteria > Actinomycetota > Microbacterium)
The steps and any description are KEGG's general ones. This genome's genes are matched to them by orthology.

Genes:
- mfd (NMQ05_12330): transcription-repair coupling factor [K03723; EC 5.6.2.4]
- uvrA (NMQ05_07435): excinuclease ABC subunit UvrA [K03701]
- uvrB (NMQ05_07405): excinuclease ABC subunit UvrB [K03702]
- uvrC (NMQ05_07440): excinuclease ABC subunit UvrC [K03703]
- NMQ05_05410: UvrD-helicase domain-containing protein [K03657; EC 5.6.2.4]
- NMQ05_11645: ATP-dependent helicase [K03657; EC 5.6.2.4]
- NMQ05_11660: ATP-dependent helicase [K03657; EC 5.6.2.4]
- polA (NMQ05_09045): DNA polymerase I [K02335; EC 2.7.7.7]
- ligA (NMQ05_09510): NAD-dependent DNA ligase LigA [K01972; EC 6.5.1.2]
- NMQ05_13525: DEAD/DEAH box helicase [K10843; EC 5.6.2.4]

The pathway described above: Nucleotide excision repair - Microbacterium maritypicum
KEGG pathway mliq03420
Class: Genetic Information Processing > Replication and repair

Nucleotide excision repair (NER) is a mechanism to recognize and repair bulky DNA damage caused by compounds, environmental carcinogens, and exposure to UV-light. In humans hereditary defects in the NER pathway are linked to at least three diseases: xeroderma pigmentosum (XP), Cockayne syndrome (CS), and trichothiodystrophy (TTD). The repair of damaged DNA involves at least 30 polypeptides within two different sub-pathways of NER known as transcription-coupled repair (TCR-NER) and global genome repair (GGR-NER). TCR refers to the expedited repair of lesions located in the actively transcribed strand of genes by RNA polymerase II (RNAP II). In GGR-NER the first step of damage recognition involves XPC-hHR23B complex together with XPE complex (in prokaryotes, uvrAB complex). The following steps of GGR-NER and TCR-NER are similar.
